PpGpp biosynthesis in Salinisphaera orenii subsp. orenii MK-B5

Class: Purine metabolism. Proteins placed by automatic annotation (unreviewed entries).

Sub-pathway: ppGpp from GDP
Step 1 of 1: guanosine-3',5'-bis(diphosphate) 3'-diphosphatase (EC 3.1.7.2). Genes: SAOR_08380 (A0A423PQF8)
  guanosine 3',5'-bis(diphosphate) + H2O = GDP + diphosphate + H(+) [RHEA:14253]
